Bacteriochlorophyll biosynthesis in Roseiflexus castenholzii DSM 13941

Class: Porphyrin-containing compound metabolism. Proteins placed by automatic annotation (unreviewed entries).

Member: magnesium chelatase (EC 6.6.1.1). Genes: Rcas_1544 (A7NJG7), Rcas_2540 (A7NM64)
  protoporphyrin IX + Mg(2+) + ATP + H2O = Mg-protoporphyrin IX + ADP + phosphate + 3 H(+) [RHEA:13961]
Other members. Genes: Rcas_3743 (A7NQD7)
